Ionotropic activity of kainate receptors

Organism: Gallus gallus
Source: Reactome R-GGA-451306

Inferred computationally, by protein orthology, from the curated human pathway; names of forms and residue numbers follow that pathway's proteins.

Evidence (PubMed): 16847640

Part of: Activation of kainate receptors upon glutamate binding
Child pathways:
- Activation of Na-permeable kainate receptors

Participating genes (sub-pathways included) (2): GRIK1, GRIK2